Organism: Aquabacter spiritensis. Proteins placed by automatic annotation (unreviewed entries).

Sub-pathway: L-glutamate from L-proline
Step 2 of 2: L-glutamate gamma-semialdehyde dehydrogenase (EC 1.2.1.88); proline dehydrogenase (EC 1.5.5.2). Genes: EDC64_101573 (A0A4R3M440)
  L-glutamate 5-semialdehyde + NAD(+) + H2O = L-glutamate + NADH + 2 H(+) [RHEA:30235]
  L-proline + a quinone = (S)-1-pyrroline-5-carboxylate + a quinol + H(+) [RHEA:23784]

Pathway: L-proline degradation into L-glutamate (amino-acid degradation) in Aquabacter spiritensis.
